Organism: Porphyromonas somerae. Proteins placed by automatic annotation (unreviewed entries).

Member: 6-carboxytetrahydropterin synthase (EC 4.1.2.50). Genes: HMPREF3185_00161 (A0A134BEY6)
  7,8-dihydroneopterin 3'-triphosphate + H2O = 6-carboxy-5,6,7,8-tetrahydropterin + triphosphate + acetaldehyde + 2 H(+) [RHEA:27966]
Member: 7-carboxy-7-deazaguanine synthase (EC 4.3.99.3). Genes: queE (HMPREF3185_01854, A0A134B1V5)
  6-carboxy-5,6,7,8-tetrahydropterin + H(+) = 7-carboxy-7-carbaguanine + NH4(+) [RHEA:27974]
Member: 7-cyano-7-deazaguanine synthase (EC 6.3.4.20). Genes: queC (HMPREF3185_00917, A0A134B9D5)
  7-carboxy-7-carbaguanine + NH4(+) + 2 ATP = 7-cyano-7-carbaguanine + 2 AMP + 2 diphosphate + 2 H(+) [RHEA:27982]

Pathway: 7-cyano-7-deazaguanine biosynthesis (purine metabolism) in Porphyromonas somerae.
